L-glutamine degradation I

Organism: Olea europaea var. sylvestris
Source: Oeuropaea_sylvestrisCyc enzyme list, placed on PMN pathways by enzyme name (computationally predicted pathway/genome database)

Reactions in order:
1. L-glutamine + H2O => L-glutamate + ammonia + H+ (EC 3.5.1.38, 3.5.1.2; GLUTAMIN-RXN)
   enzyme: glutaminase, encoded by Oeu022964.1, Oeu036712.1, Oeu003178.1, Oeu005611.1, Oeu009150.1, Oeu032122.1, Oeu012857.1, Oeu063779.1, Oeu057791.1, Oeu000454.1, Oeu047648.2, Oeu033501.1, Oeu019865.1, Oeu029483.1, Oeu041320.1, Oeu041327.1, Oeu008738.1, Oeu045857.1, Oeu037781.1, Oeu002854.1, Oeu046772.1, Oeu006466.1, Oeu019186.1, Oeu059095.1, Oeu041044.1, Oeu021803.1, Oeu045539.2, Oeu002855.1, Oeu047812.2, Oeu011793.1, Oeu063950.2, Oeu046911.2, Oeu013136.2, Oeu062577.2, Oeu001785.1, Oeu059392.1, Oeu059393.1

Genes (37): Oeu022964.1, Oeu036712.1, Oeu003178.1, Oeu005611.1, Oeu009150.1, Oeu032122.1, Oeu012857.1, Oeu063779.1, Oeu057791.1, Oeu000454.1, Oeu047648.2, Oeu033501.1, Oeu019865.1, Oeu029483.1, Oeu041320.1, Oeu041327.1, Oeu008738.1, Oeu045857.1, Oeu037781.1, Oeu002854.1, Oeu046772.1, Oeu006466.1, Oeu019186.1, Oeu059095.1, Oeu041044.1, Oeu021803.1, Oeu045539.2, Oeu002855.1, Oeu047812.2, Oeu011793.1, Oeu063950.2, Oeu046911.2, Oeu013136.2, Oeu062577.2, Oeu001785.1, Oeu059392.1, Oeu059393.1

Identifier: GLUTAMINDEG-PWY
Pathway class: L-glutamine Degradation
Linked pathways: L-glutamate -> L-glutamate degradation II
Evidence in the reference record: experimental

Summary (from the reference record of this pathway):
General Background

L-glutamine is the amino group donor for many cellular biosynthetic reactions and serves as a storage reservoir of ammonia, playing an important role in nitrogen metabolism. In eukaryotes, L-glutamine is converted to L-glutamate by glutaminase, the enzyme responsible for L-glutamine catabolism. In plants, bacteria, and archaea, L-glutamine can also be converted to L-glutamate by the reversible glutamate synthase reaction, also known as GOGAT for glutamine: α-oxoglutarate aminotransferase (see pathway glutamine degradation II). [Voet04, Gottschalk86]

About This Pathway

Wild-type Escherichia coli K-12 grows only poorly on L-glutamine as the sole source of carbon, although mutants that gain the ability to utilize L-glutamine can be isolated easily [PMID 6115851]. In contrast, L-glutamine supports rapid growth as the sole source of nitrogen, although growth is biphasic with a transition in mid-log phase [PMID 12218022]. No mutants unable to utilize L-glutamine as the sole source of nitrogen have been identified.

Two enzymes able to degrade L-glutamine, glutaminase and glutaminase B, were purified from Escherichia coli B; no mutants were identified at the time, and thus the identity of the genes encoding them has not been established. Recently, two genes encoding glutaminases with properties resembling those of glutaminase A and B have been identified in Escherichia coli K-12 [PMID 18459799]. Reviewed in Reitzer, L., Catabolism of Amino Acids and Related Compounds, Module 3.4.7 [ECOSAL].
